Pathway: beta-Lactam resistance - Acinetobacter oleivorans
KEGG pathway acd01501
Organism: Acinetobacter oleivorans (Prokaryotes > Bacteria > other Gammaproteobacteria > Acinetobacter)
The steps and any description are KEGG's general ones. This genome's genes are matched to them by orthology.
Class: Human Diseases > Drug resistance: antimicrobial

[Interactions and regulation (reference wiring, genes placed by orthology)]
AOLE_07285 [adeN] represses expression of AOLE_04065 [acrA]/AOLE_03535 [acrA], AOLE_03935 [acrB] group (AOLE_03935 [acrB], AOLE_09885 [acrB], AOLE_03530 [acrB], AOLE_04070 [acrB]) and AOLE_03525 [oprM].
AOLE_09445 [adeS] indirectly activates AOLE_09455 [adeA], AOLE_09460 [adeB] and AOLE_09465 [adeC].
ampC inhibits beta-Lactam antibiotics.
beta-Lactam antibiotics inhibits AOLE_01470 [mrcA], AOLE_14240 [mrdA], AOLE_01440 [ftsI] and the complex of AOLE_09885 [acrB] group (AOLE_03935 [acrB], AOLE_09885 [acrB], AOLE_03530 [acrB], AOLE_04070 [acrB], AOLE_09460 [adeB]) + AOLE_04065 [acrA]/AOLE_03535 [acrA]/AOLE_09455 [adeA] + AOLE_18125 [tolC]/AOLE_03525 [oprM]/AOLE_09465 [adeC].
beta-Lactam antibiotics indirectly activates AOLE_05010 [ampG]/AOLE_03435 [ampG].
AOLE_05010 [ampG]/AOLE_03435 [ampG] indirectly activates AOLE_16960 [nagZ].
AOLE_11070 [blaOXA-213] inhibits beta-Lactam antibiotics.
AOLE_10040 [bla2] inhibits beta-Lactam antibiotics.
AOLE_09450 [adeR] indirectly activates AOLE_09455 [adeA], AOLE_09460 [adeB] and AOLE_09465 [adeC].

[Genes]
AOLE_05010: putative transporter [K08218]
AOLE_03435: Major Facilitator Superfamily protein [K08218]
AOLE_16960: beta-hexosaminidase [K01207; EC 3.2.1.52]
AOLE_07285: TetR family regulatory protein [K18137]
AOLE_04065: acriflavin resistance protein A precursor [K03585]
AOLE_03535: Acriflavine resistance protein A precursor [K03585]
AOLE_03935: Multidrug resistance protein mexB (Multidrug-efflux transporter mexB) [K18138]
AOLE_09885: Multidrug resistance protein mexB (Multidrug-efflux transporter mexB) [K18138]
AOLE_03530: AcrB protein [K18138]
AOLE_04070: probable rnd superfamily protein [K18138]
AOLE_03525: outer membrane protein (AdeC-like) [K18139]
AOLE_09445: AdeS [K18143; EC 2.7.13.3]
AOLE_09450: AdeR [K18144]
AOLE_09455: membrane fusion protein [K18145]
AOLE_09460: RND protein [K18146]
AOLE_09465: Outer membrane protein [K18147]
AOLE_18125: channel-tunnel spanning the outer membrane and periplasm segregation of daughter chromosomes [K12340]
AOLE_01470: putative penicillin binding protein (PonA) [K05366; EC 2.4.99.28, 3.4.16.4]
AOLE_14240: penicillin-binding protein 2 [K05515; EC 3.4.16.4]
AOLE_01440: Penicillin binding protein transpeptidase domain protein [K03587; EC 3.4.16.4]
AOLE_10040: Beta-lactamase [K17837; EC 3.5.2.6]
ampC (AOLE_05220): beta-lactamase [K20319; EC 3.5.2.6]
AOLE_11070: Beta-lactamase class D [K19318; EC 3.5.2.6]

[Modules complete in this genome]
Multidrug resistance, efflux pump AdeABC (M00649)
Carbapenem resistance (M00851)
